EMBL GEMs Peptoniphilus urinimassiliensis Marseille P3195: Arginine and proline metabolism
Organism: Peptoniphilus urinimassiliensis Marseille P3195
16 reactions and 8 genes.
The model file names no subsystems; reactions are grouped by the subsystem or pathway that their identifiers have in BiGG, VMH, KEGG or MetaCyc, so a group may be only a fragment of its pathway.

1. Arginine decarboxylase, EC 4.1.1.19
   L-Arginine + H+ -> Agmatine + CO2  (cytosol)
   Genes: WP_077074273.1

2. Agmatinase, EC 3.5.3.11
   Agmatine + H2O -> Putrescine + Urea  (cytosol)

3. Putrescine Transaminase, EC 2.6.1.82
   2-Oxoglutarate + Putrescine -> 4-Aminobutanal + L-Glutamate  (cytosol)

4. Aminobutyraldehyde dehydrogenase, EC 1.2.1.3
   4-Aminobutanal + H2O + NAD+ -> 4-Aminobutanoate + 2 H+ + NADH  (cytosol)
   Genes: WP_077074461.1

5. 2-keto-4-methylthiobutyrate transamination, EC 2.6.1.5, 2.6.1.57
   L-Glutamate + 2-keto-4-methylthiobutyrate -> 2-Oxoglutarate + L-Methionine  (cytosol)
   Genes: WP_077075626.1

6. Ornithine transaminase, EC 2.6.1.13
   2-Oxoglutarate + Ornithine -> L-Glutamate + L-Glutamate 5-semialdehyde  (cytosol)

7. L-glutamate 5-semialdehyde dehydratase (spontaneous)
   L-Glutamate 5-semialdehyde -> 1-Pyrroline-5-carboxylate + H+ + H2O  (cytosol)
   Genes: none (spontaneous)

8. Pyrroline-5-carboxylate reductase, EC 1.5.1.2
   1-Pyrroline-5-carboxylate + 2 H+ + NADPH -> NADP+ + L-Proline  (cytosol)
   Genes: WP_077074575.1

9. Pyrroline-5-carboxylate reductase(nadh), EC 1.5.99.8
   1-Pyrroline-5-carboxylate + 2 H+ + NADH -> NAD+ + L-Proline  (cytosol)
   Genes: WP_077074575.1

10. Carbamoyl-phosphate synthase (glutamine-hydrolysing), EC 6.3.5.5
   2 ATP + L-Glutamine + H2O + Bicarbonate -> 2 ADP + Carbamoyl phosphate + L-Glutamate + 2 H+ + Phosphate  (cytosol)
   Genes: WP_077074871.1 and WP_077074872.1

11. 5-methylthioribose kinase, EC 2.7.1.100
   5-Methylthio-D-ribose + ATP -> ADP + H+ + 5-Methylthio-5-deoxy-D-ribose 1-phosphate  (cytosol)

12. 5-methylthioribose-1-phosphate isomerase, EC 5.3.1.23
   5-Methylthio-5-deoxy-D-ribose 1-phosphate <-> 5-Methylthio-5-deoxy-D-ribulose 1-phosphate  (cytosol)
   Genes: WP_077075101.1

13. 5-Methylthio-5-deoxy-D-ribulose 1-phosphate dehydratase, EC 4.2.1.109
   5-Methylthio-5-deoxy-D-ribulose 1-phosphate -> H2O + 2,3-diketo-5-methylthio-1-phosphopentane  (cytosol)

14. 2,3-diketo-5-methylthio-1-phosphopentane degradation reaction
   3 H2O + 2 NAD+ + 2,3-diketo-5-methylthio-1-phosphopentane -> Formate + 4 H+ + 2 NADH + Phosphate + 2-keto-4-methylthiobutyrate  (cytosol)

15. Ornithine cyclodeaminase, EC 4.3.1.12
   Ornithine -> Ammonium + L-Proline  (cytosol)
   Genes: WP_077074554.1

16. Ornithine Decarboxylase, EC 4.1.1.17
   H+ + Ornithine -> CO2 + Putrescine  (cytosol)
   Genes: WP_077074273.1